# Protein export - Dechloromonas aromatica
KEGG pathway dar03060
Organism: Dechloromonas aromatica (Prokaryotes > Bacteria > Betaproteobacteria > Dechloromonas)
Projected from a reference pathway through KEGG orthologs, so not all of it need apply to this organism.
Class: Genetic Information Processing > Folding, sorting and degradation

## Genes
* Daro_0339: protein translocase subunit secY/sec61 alpha [K03076]
* Daro_0306: protein translocase subunit secE/sec61 gamma [K03073]
* Daro_0948: protein translocase subunit secG [K03075]
* Daro_3280: SecD/SecF/SecDF export membrane protein:SecD export membrane protein [K03072]
* Daro_3281: protein translocase subunit secF [K03074]
* Daro_3279: protein translocase subunit yajC [K03210]
* Daro_4201: protein translocase subunit yidC [K03217]
* Daro_3488: protein translocase subunit secA [K03070; EC 7.4.2.8]
* Daro_0613: protein translocase subunit secB [K03071]
* Daro_0642: signal recognition particle subunit FFH/SRP54 (srp54) [K03106; EC 3.6.5.4]
* Daro_R0032: SRP RNA, RNA component of signal recognition particle [K01983]
* Daro_3718: signal recognition particle-docking protein FtsY [K03110]
* Daro_2637: arsenite efflux ATP-binding protein ArsA [K01551; EC 7.3.2.7, 7.3.-.-]
* Daro_3375: Twin-arginine translocation protein TatA/E [K03116]
* Daro_3374: Sec-independent protein translocase TatB [K03117]
* Daro_3373: Sec-independent protein translocase TatC [K03118]
* Daro_2027: signal peptidase I, Serine peptidase, MEROPS family S26A [K03100; EC 3.4.21.89]
* Daro_2624: signal peptidase II, Aspartic peptidase, MEROPS family A08 [K03101; EC 3.4.23.36]
* Daro_2630: Peptidase A8, signal peptidase II [K03101; EC 3.4.23.36]
* Daro_3045: signal peptidase II, Aspartic peptidase, MEROPS family A08 [K03101; EC 3.4.23.36]
